2-deoxy-D-ribose 1-phosphate degradation in Peribacillus asahii

Class: Carbohydrate degradation. Proteins placed by automatic annotation (unreviewed entries).

Sub-pathway: D-glyceraldehyde 3-phosphate and acetaldehyde from 2-deoxy-alpha-D-ribose 1-phosphate
Step 2 of 2: deoxyribose-phosphate aldolase (EC 4.1.2.4). Genes: deoC (D1953_02620, A0A398BGA2)
  2-deoxy-D-ribose 5-phosphate = D-glyceraldehyde 3-phosphate + acetaldehyde [RHEA:12821]
